# Lipoic acid metabolism - Pseudomonas batumici
KEGG pathway pbam00785
Organism: Pseudomonas batumici (Prokaryotes > Bacteria > other Gammaproteobacteria > Pseudomonas)
Derived from the reference map by orthology, which does not show that the pathway is active here.
Only part of this genome's gene assignments is listed here.
Class: Metabolism > Metabolism of cofactors and vitamins

Pyruvate oxidation, pyruvate => acetyl-CoA (module M00307, complete in this genome):
(1) Pyruvate + Thiamin diphosphate => 2-(alpha-Hydroxyethyl)thiamine diphosphate. Pyruvate + Thiamin diphosphate <=> 2-(alpha-Hydroxyethyl)thiamine diphosphate + CO2 (R00014, EC 1.2.4.1). Catalysed by pyruvate dehydrogenase E1 component: aceE (NUH87_14925).
(2) 2-(alpha-Hydroxyethyl)thiamine diphosphate + Enzyme N6-(lipoyl)lysine <=> [Dihydrolipoyllysine-residue acetyltransferase] S-acetyldihydrolipoyllysine + Thiamin diphosphate (R03270, EC 1.2.4.1). Catalysed by pyruvate dehydrogenase E1 component: aceE.
(3) [Dihydrolipoyllysine-residue acetyltransferase] S-acetyldihydrolipoyllysine => Acetyl-CoA + Enzyme N6-(dihydrolipoyl)lysine. Acetyl-CoA + Enzyme N6-(dihydrolipoyl)lysine <=> CoA + [Dihydrolipoyllysine-residue acetyltransferase] S-acetyldihydrolipoyllysine (R02569, EC 2.3.1.12). Catalysed by pyruvate dehydrogenase E2 component (dihydrolipoyllysine-residue acetyltransferase): aceF (NUH87_14930).
- Alternative to steps 1-3: Pyruvate => Acetyl-CoA. Pyruvate + CoA + NAD+ <=> Acetyl-CoA + CO2 + NADH + H+ (R00209, EC 1.2.1.104). Catalysed by pyruvate dehydrogenase E1 component: aceE; dihydrolipoyl dehydrogenase: lpdA (NUH87_17330), lpdA (NUH87_24880), lpdA (NUH87_28140); pyruvate dehydrogenase E2 component (dihydrolipoyllysine-residue acetyltransferase): aceF.
(4) Enzyme N6-(dihydrolipoyl)lysine <=> Enzyme N6-(lipoyl)lysine. Enzyme N6-(dihydrolipoyl)lysine + NAD+ <=> Enzyme N6-(lipoyl)lysine + NADH + H+ (R07618, EC 1.8.1.4). Catalysed by dihydrolipoyl dehydrogenase: lpdA.

Lipoic acid biosynthesis, plants and bacteria, octanoyl-ACP => dihydrolipoyl-E2/H (module M00881, complete in this genome):
(1) Octanoyl-[acp] => [Lipoyl-carrier protein E2]-N6-octanoyl-L-lysine. Octanoyl-[acp] + Lipoyl-carrier protein E2 <=> [Lipoyl-carrier protein E2]-N6-octanoyl-L-lysine + Acyl-carrier protein (R12427, EC 2.3.1.181). Catalysed by lipoyl(octanoyl) transferase: lipB (NUH87_21075).
(2) [Lipoyl-carrier protein E2]-N6-octanoyl-L-lysine => Enzyme N6-(dihydrolipoyl)lysine. [Lipoyl-carrier protein E2]-N6-octanoyl-L-lysine + [Fe-S] cluster scaffold protein carrying a [4Fe-4S]2+ cluster + 2 S-Adenosyl-L-methionine + 2 Reduced [2Fe-2S] ferredoxin + 8 H+ <=> Enzyme N6-(dihydrolipoyl)lysine + [Fe-S] cluster scaffold protein + 2 Hydrogen sulfide + 4 Fe2+ + 2 L-Methionine + 2 5'-Deoxyadenosine + 2 Oxidized [2Fe-2S] ferredoxin (R12423, EC 2.8.1.8). Catalysed by lipoyl synthase: lipA (NUH87_21080).
(3) From the substrate of step 1: Octanoyl-[acp] => [Glycine cleavage system H]-N6-octanoyl-L-lysine. Octanoyl-[acp] + Glycine cleavage system H <=> [Glycine cleavage system H]-N6-octanoyl-L-lysine + Acyl-carrier protein (R12428, EC 2.3.1.181). Catalysed by lipoyl(octanoyl) transferase: lipB.
(4) [Glycine cleavage system H]-N6-octanoyl-L-lysine => Dihydrolipoylprotein. [Glycine cleavage system H]-N6-octanoyl-L-lysine + [Fe-S] cluster scaffold protein carrying a [4Fe-4S]2+ cluster + 2 S-Adenosyl-L-methionine + 2 Reduced [2Fe-2S] ferredoxin + 8 H+ <=> Dihydrolipoylprotein + [Fe-S] cluster scaffold protein + 2 Hydrogen sulfide + 4 Fe2+ + 2 L-Methionine + 2 5'-Deoxyadenosine + 2 Oxidized [2Fe-2S] ferredoxin (R12424, EC 2.8.1.8). Catalysed by lipoyl synthase: lipA.

Glycine cleavage system (module M00621, complete in this genome):
(1) Glycine + Lipoylprotein <=> [Protein]-S8-aminomethyldihydrolipoyllysine + CO2 (R03425, EC 1.4.4.2). Catalysed by glycine cleavage system P protein (glycine dehydrogenase): gcvP (NUH87_23495).
(2) [Protein]-S8-aminomethyldihydrolipoyllysine + Tetrahydrofolate <=> Dihydrolipoylprotein + 5,10-Methylenetetrahydrofolate + Ammonia (R04125, EC 2.1.2.10). Catalysed by glycine cleavage system T protein (aminomethyltransferase): gcvT (NUH87_18565), gcvT (NUH87_23485).
(3) Dihydrolipoylprotein <=> Lipoylprotein. Dihydrolipoylprotein + NAD+ <=> Lipoylprotein + NADH + H+ (R03815, EC 1.8.1.4). Catalysed by dihydrolipoyl dehydrogenase: lpdA.
(4) From the substrate of step 2: Glycine + Tetrahydrofolate => Ammonia + 5,10-Methylenetetrahydrofolate. Glycine + Tetrahydrofolate + NAD+ <=> 5,10-Methylenetetrahydrofolate + Ammonia + CO2 + NADH + H+ (R01221, EC 1.4.1.27). Catalysed by glycine cleavage system P protein (glycine dehydrogenase): gcvP; dihydrolipoyl dehydrogenase: lpdA; glycine cleavage system T protein (aminomethyltransferase): gcvT; glycine cleavage system H protein: gcvH (NUH87_18570), gcvH (NUH87_23500).

Further reactions:
- Links Enzyme N6-(dihydrolipoyl)lysine + 2-Methylpropanoyl-CoA and [Dihydrolipoyllysine-residue (2-methylpropanoyl)transferase] S-(2-methylpropanoyl)dihydrolipoyllysine. 2-Methylpropanoyl-CoA + Enzyme N6-(dihydrolipoyl)lysine <=> CoA + [Dihydrolipoyllysine-residue (2-methylpropanoyl)transferase] S-(2-methylpropanoyl)dihydrolipoyllysine (R02662, EC 2.3.1.168). Catalysed by 2-oxoisovalerate dehydrogenase E2 component (dihydrolipoyl transacylase): NUH87_28145.
- Links Enzyme N6-(dihydrolipoyl)lysine + (S)-2-Methylbutanoyl-CoA and [Dihydrolipoyllysine-residue (2-methylpropanoyl)transferase] S-(2-methylbutanoyl)dihydrolipoyllysine. (S)-2-Methylbutanoyl-CoA + Enzyme N6-(dihydrolipoyl)lysine <=> CoA + [Dihydrolipoyllysine-residue (2-methylpropanoyl)transferase] S-(2-methylbutanoyl)dihydrolipoyllysine (R03174, EC 2.3.1.168). Catalysed by 2-oxoisovalerate dehydrogenase E2 component (dihydrolipoyl transacylase): NUH87_28145.
- Links Enzyme N6-(dihydrolipoyl)lysine + 3-Methylbutanoyl-CoA and [Dihydrolipoyllysine-residue (2-methylpropanoyl)transferase] S-(3-methylbutanoyl)dihydrolipoyllysine. 3-Methylbutanoyl-CoA + Enzyme N6-(dihydrolipoyl)lysine <=> CoA + [Dihydrolipoyllysine-residue (2-methylpropanoyl)transferase] S-(3-methylbutanoyl)dihydrolipoyllysine (R04097, EC 2.3.1.168). Catalysed by 2-oxoisovalerate dehydrogenase E2 component (dihydrolipoyl transacylase): NUH87_28145.
- Links Thiamin diphosphate + 3-Methyl-2-oxobutanoic acid and 2-Methyl-1-hydroxypropyl-ThPP. 3-Methyl-2-oxobutanoic acid + Thiamin diphosphate <=> 2-Methyl-1-hydroxypropyl-ThPP + CO2 (R07599, EC 1.2.4.4). Catalysed by 2-oxoisovalerate dehydrogenase E1 component subunit alpha: NUH87_28155.
- Links 2-Methyl-1-hydroxypropyl-ThPP + Enzyme N6-(lipoyl)lysine and Thiamin diphosphate + [Dihydrolipoyllysine-residue (2-methylpropanoyl)transferase] S-(2-methylpropanoyl)dihydrolipoyllysine. 2-Methyl-1-hydroxypropyl-ThPP + Enzyme N6-(lipoyl)lysine <=> [Dihydrolipoyllysine-residue (2-methylpropanoyl)transferase] S-(2-methylpropanoyl)dihydrolipoyllysine + Thiamin diphosphate (R07600, EC 1.2.4.4). Catalysed by 2-oxoisovalerate dehydrogenase E1 component subunit alpha: NUH87_28155.
- Links Thiamin diphosphate + 4-Methyl-2-oxopentanoate and 3-Methyl-1-hydroxybutyl-ThPP. 4-Methyl-2-oxopentanoate + Thiamin diphosphate <=> 3-Methyl-1-hydroxybutyl-ThPP + CO2 (R07601, EC 1.2.4.4). Catalysed by 2-oxoisovalerate dehydrogenase E1 component subunit alpha: NUH87_28155.
- Links 3-Methyl-1-hydroxybutyl-ThPP + Enzyme N6-(lipoyl)lysine and Thiamin diphosphate + [Dihydrolipoyllysine-residue (2-methylpropanoyl)transferase] S-(3-methylbutanoyl)dihydrolipoyllysine. 3-Methyl-1-hydroxybutyl-ThPP + Enzyme N6-(lipoyl)lysine <=> [Dihydrolipoyllysine-residue (2-methylpropanoyl)transferase] S-(3-methylbutanoyl)dihydrolipoyllysine + Thiamin diphosphate (R07602, EC 1.2.4.4). Catalysed by 2-oxoisovalerate dehydrogenase E1 component subunit alpha: NUH87_28155.
- Links Thiamin diphosphate + (S)-3-Methyl-2-oxopentanoic acid and 2-Methyl-1-hydroxybutyl-ThPP. (S)-3-Methyl-2-oxopentanoic acid + Thiamin diphosphate <=> 2-Methyl-1-hydroxybutyl-ThPP + CO2 (R07603, EC 1.2.4.4). Catalysed by 2-oxoisovalerate dehydrogenase E1 component subunit alpha: NUH87_28155.
- Links 2-Methyl-1-hydroxybutyl-ThPP + Enzyme N6-(lipoyl)lysine and Thiamin diphosphate + [Dihydrolipoyllysine-residue (2-methylpropanoyl)transferase] S-(2-methylbutanoyl)dihydrolipoyllysine. 2-Methyl-1-hydroxybutyl-ThPP + Enzyme N6-(lipoyl)lysine <=> [Dihydrolipoyllysine-residue (2-methylpropanoyl)transferase] S-(2-methylbutanoyl)dihydrolipoyllysine + Thiamin diphosphate (R07604, EC 1.2.4.4). Catalysed by 2-oxoisovalerate dehydrogenase E1 component subunit alpha: NUH87_28155.
- [Dihydrolipoyllysine-residue succinyltransferase] S-glutaryldihydrolipoyllysine => Enzyme N6-(dihydrolipoyl)lysine + Glutaryl-CoA. Glutaryl-CoA + Enzyme N6-(dihydrolipoyl)lysine <=> CoA + [Dihydrolipoyllysine-residue succinyltransferase] S-glutaryldihydrolipoyllysine (R02571, EC 2.3.1.61). Catalysed by 2-oxoglutarate dehydrogenase E2 component (dihydrolipoamide succinyltransferase): odhB (NUH87_24875).
- [Dihydrolipoyllysine-residue succinyltransferase] S-succinyldihydrolipoyllysine => Succinyl-CoA + Enzyme N6-(dihydrolipoyl)lysine. Succinyl-CoA + Enzyme N6-(dihydrolipoyl)lysine <=> CoA + [Dihydrolipoyllysine-residue succinyltransferase] S-succinyldihydrolipoyllysine (R02570, EC 2.3.1.61). Catalysed by 2-oxoglutarate dehydrogenase E2 component (dihydrolipoamide succinyltransferase): odhB.

Modules complete in this genome:
- Glycine cleavage system (M00621)
- Pyruvate oxidation, pyruvate => acetyl-CoA (M00307)
- Lipoic acid biosynthesis, plants and bacteria, octanoyl-ACP => dihydrolipoyl-E2/H (M00881)
